A KEGG organism pathway
Organism: Actinomycetospora sp. NBC_00405 (Prokaryotes > Bacteria > Actinomycetota > Actinomycetospora)
Derived from the reference map by orthology, which does not show that the pathway is active here.

Reactions
- OPC8-CoA => trans-2-Enoyl-OPC8-CoA. OPC8-CoA + FAD <=> trans-2-Enoyl-OPC8-CoA + FADH2 (R07888, EC 1.3.3.6). Catalysed by acyl-CoA oxidase: OG774_16485.
- 3-Oxo-OPC8-CoA => OPC6-CoA. OPC6-CoA + Acetyl-CoA <=> CoA + 3-Oxo-OPC8-CoA (R07891, EC 2.3.1.16). Catalysed by acetyl-CoA acyltransferase: OG774_14245.
- OPC6-CoA => trans-2-Enoyl-OPC6-CoA. OPC6-CoA + FAD <=> trans-2-Enoyl-OPC6-CoA + FADH2 (R07892, EC 1.3.3.6). Catalysed by acyl-CoA oxidase: OG774_16485.
- 3-Oxo-OPC6-CoA => OPC4-CoA. OPC4-CoA + Acetyl-CoA <=> CoA + 3-Oxo-OPC6-CoA (R07895, EC 2.3.1.16). Catalysed by acetyl-CoA acyltransferase: OG774_14245.
- OPC4-CoA => trans-2-Enoyl-OPC4-CoA. OPC4-CoA + FAD <=> trans-2-Enoyl-OPC4-CoA + FADH2 (R07896, EC 1.3.3.6). Catalysed by acyl-CoA oxidase: OG774_16485.
- 3-Oxo-OPC4-CoA => (+)-7-Isojasmonic acid CoA. (+)-7-Isojasmonic acid CoA + Acetyl-CoA <=> CoA + 3-Oxo-OPC4-CoA (R07899, EC 2.3.1.16). Catalysed by acetyl-CoA acyltransferase: OG774_14245.

Name of this pathway: alpha-Linolenic acid metabolism - Actinomycetospora sp. NBC_00405
KEGG pathway acty00592
Class: Metabolism > Lipid metabolism
